One subsystem of KBase model GCF_000147815.2, a genome-scale metabolic model of Streptomyces violaceusniger Tu 4113: 3 reactions and 4 genes.
The model file names no subsystems; reactions are grouped by the subsystem or pathway that their identifiers have in BiGG, VMH, KEGG or MetaCyc, so a group may be only a fragment of its pathway.

1. 6-Carboxyhexanoyl-CoA:L-alanine C-carboxyhexanoyltransferase (decarboxylating), EC 2.3.1.47
   L-Alanine + H+ + Pimeloyl-CoA → CoA + CO2 + 8-Amino-7-oxononanoate  (cytosol)
   Genes: STRVI_RS15990 and STRVI_RS14690
   KEGG R03210

2. S-Adenosyl-L-methionine:8-amino-7-oxononanoate aminotransferase, EC 2.6.1.62
   S-Adenosyl-L-methionine + 8-Amino-7-oxononanoate ⇌ 7-8-Diaminononanoate + S-Adenosyl-4-methylthio-2-oxobutanoate  (cytosol)
   Genes: STRVI_RS15980
   KEGG R03231

3. 7,8-Diaminononanoate:carbon-dioxide cyclo-ligase, EC 6.3.3.3
   ATP + CO2 + 7-8-Diaminononanoate → ADP + Phosphate + 3 H+ + Dethiobiotin  (cytosol)
   Genes: STRVI_RS15975
   KEGG R03182

Genes: STRVI_RS15980, STRVI_RS15975, STRVI_RS15990, STRVI_RS14690

Subsystem: Biotin metabolism